Nucleotide Salvage Pathway in Legionella geestiana ATCC 49504
Subsystem of EMBL GEMs Legionella geestiana ATCC 49504, a genome-scale metabolic model of Legionella geestiana ATCC 49504. It holds 77 reactions and 39 genes.
The model file names no subsystems; reactions are grouped by the subsystem or pathway that their identifiers have in BiGG, VMH, KEGG or MetaCyc, so a group may be only a fragment of its pathway.

1. Adenylate kinase, EC 2.7.4.3
   AMP + ATP <-> 2 ADP  (cytosol)
   Genes: WP_028386161.1

2. Ap4A synthetase, EC 2.7.7
   2 ATP + H+ -> P1,P4-Bis(5'-adenosyl) tetraphosphate + Diphosphate  (cytosol)
   Genes: WP_028386594.1

3. Ap4A hydrolase, EC 3.6.1.41
   P1,P4-Bis(5'-adenosyl) tetraphosphate + H2O -> 2 ADP + 2 H+  (cytosol)
   Genes: WP_028386216.1

4. ATP amine hydrolysis (spontaneous), EC 3.5.4.18
   ATP + H+ + H2O -> ITP + Ammonium  (cytosol)
   Genes: none (spontaneous)

5. Nucleoside-triphosphatase (ITP), EC 3.6.1.5
   H2O + ITP -> H+ + IDP + Phosphate  (cytosol)
   Genes: WP_028387325.1

6. Nucleoside triphosphate pyrophosphorylase (itp), EC 3.6.1.8
   H2O + ITP -> H+ + IMP + Diphosphate  (cytosol)
   Genes: WP_028386792.1

7. 5'-nucleotidase (IMP), EC 3.1.3.5
   H2O + IMP -> Inosine + Phosphate  (cytosol)
   Genes: WP_028387180.1

8. Purine-nucleoside phosphorylase (Inosine), EC 2.4.2.15
   Inosine + Phosphate <-> Hypoxanthine + Alpha-D-Ribose 1-phosphate  (cytosol)
   Genes: WP_028386352.1

9. Hypoxanthine phosphoribosyltransferase (Hypoxanthine), EC 2.4.2.8
   Hypoxanthine + 5-Phospho-alpha-D-ribose 1-diphosphate -> IMP + Diphosphate  (cytosol)
   Genes: WP_028386175.1

10. Purine-nucleoside phosphorylase (Deoxyinosine), EC 2.4.2.4
   Deoxyinosine + Phosphate <-> 2-Deoxy-D-ribose 1-phosphate + Hypoxanthine  (cytosol)
   Genes: WP_028386352.1

11. Purine-nucleoside phosphorylase (Deoxyadenosine), EC 2.4.2.1
   Deoxyadenosine + Phosphate <-> 2-Deoxy-D-ribose 1-phosphate + Adenine  (cytosol)
   Genes: WP_028386352.1

12. Purine-nucleoside phosphorylase (Deoxyguanosine), EC 2.4.2.4
   Deoxyguanosine + Phosphate <-> 2-Deoxy-D-ribose 1-phosphate + Guanine  (cytosol)
   Genes: WP_028386352.1

13. Guanine phosphoribosyltransferase, EC 2.4.2.8
   Guanine + 5-Phospho-alpha-D-ribose 1-diphosphate -> GMP + Diphosphate  (cytosol)
   Genes: WP_028386175.1

14. Guanylate kinase (GMP:ATP), EC 2.7.4.8
   ATP + GMP <-> ADP + GDP  (cytosol)
   Genes: WP_028386121.1

15. 5'-nucleotidase (GMP), EC 3.1.3.5
   GMP + H2O -> Guanosine + Phosphate  (cytosol)
   Genes: WP_028387180.1

16. Purine-nucleoside phosphorylase (Guanosine), EC 2.4.2.15
   Guanosine + Phosphate <-> Guanine + Alpha-D-Ribose 1-phosphate  (cytosol)
   Genes: WP_028386352.1

17. Purine-nucleoside phosphorylase (Adenosine), EC 2.4.2.1
   Adenosine + Phosphate <-> Adenine + Alpha-D-Ribose 1-phosphate  (cytosol)
   Genes: WP_028386352.1

18. Purine-nucleoside phosphorylase (Xanthosine), EC 2.4.2.1
   Phosphate + Xanthosine <-> Alpha-D-Ribose 1-phosphate + Xanthine  (cytosol)
   Genes: WP_028386352.1

19. Xanthine phosphoribosyltransferase, EC 2.4.2.8
   5-Phospho-alpha-D-ribose 1-diphosphate + Xanthine -> Diphosphate + Xanthosine 5'-phosphate  (cytosol)

20. 5'-nucleotidase (XMP), EC 3.1.3.5
   H2O + Xanthosine 5'-phosphate -> Phosphate + Xanthosine  (cytosol)
   Genes: WP_028387180.1

21. Cytosine deaminase, EC 3.5.4.1
   Cytosine + H+ + H2O -> Ammonium + Uracil  (cytosol)
   Genes: WP_051550984.1

22. Uracil phosphoribosyltransferase, EC 2.4.2.9
   5-Phospho-alpha-D-ribose 1-diphosphate + Uracil -> Diphosphate + UMP  (cytosol)
   Genes: WP_028386680.1

23. 5'-nucleotidase (UMP), EC 3.1.3.5
   H2O + UMP -> Phosphate + Uridine  (cytosol)
   Genes: WP_028387180.1

24. Uridine kinase (GTP:Uridine), EC 2.7.1.48
   GTP + Uridine -> GDP + H+ + UMP  (cytosol)
   Genes: WP_028386104.1

25. UMP kinase, EC 2.7.4.4
   ATP + UMP <-> ADP + UDP  (cytosol)
   Genes: WP_028386169.1 or WP_028386945.1

26. Cytidylate kinase (CMP), EC 2.7.4.25
   ATP + CMP <-> ADP + CDP  (cytosol)
   Genes: WP_028386169.1

27. Nucleoside-diphosphate kinase (ATP:CDP), EC 2.7.4.6
   ATP + CDP <-> ADP + CTP  (cytosol)
   Genes: WP_028387096.1

28. Nucleoside-triphosphatase (CTP), EC 3.6.1.5
   CTP + H2O -> CDP + H+ + Phosphate  (cytosol)
   Genes: WP_028386349.1 or WP_028387325.1

29. Ribonucleoside-diphosphate reductase (CDP), EC 1.17.4.1
   CDP + Reduced thioredoxin -> DCDP + H2O + Oxidized thioredoxin  (cytosol)
   Genes: WP_028386202.1 or (WP_028386955.1 and WP_051550988.1)

30. Cytidylate kinase (dCMP), EC 2.7.4.25
   ATP + DCMP <-> ADP + DCDP  (cytosol)
   Genes: WP_028386169.1

31. Nucleoside-diphosphate kinase (ATP:dCDP), EC 2.7.4.6
   ATP + DCDP <-> ADP + DCTP  (cytosol)
   Genes: WP_028387096.1

32. DCTP deaminase, EC 3.5.4.13
   DCTP + H+ + H2O -> DUTP + Ammonium  (cytosol)
   Genes: WP_028385566.1

33. DUTP diphosphatase, EC 3.6.1.23
   DUTP + H2O -> DUMP + H+ + Diphosphate  (cytosol)
   Genes: WP_028386788.1

34. 5'-nucleotidase (dUMP), EC 3.1.3.89
   DUMP + H2O -> Deoxyuridine + Phosphate  (cytosol)
   Genes: WP_028387180.1

35. Deoxyuridine kinase (ATP:Deoxyuridine), EC 2.7.1.21
   ATP + Deoxyuridine -> ADP + DUMP + H+  (cytosol)
   Genes: WP_028386827.1

36. Thymidylate synthase, EC 2.1.1.45
   DUMP + 5,10-Methylenetetrahydrofolate -> 7,8-Dihydrofolate + DTMP  (cytosol)
   Genes: WP_028385594.1 or WP_028385769.1

37. DTMP kinase, EC 2.7.4.9
   ATP + DTMP <-> ADP + DTDP  (cytosol)
   Genes: WP_028386479.1

38. Nucleoside-diphosphate kinase (ATP:dTDP), EC 2.7.4.6
   ATP + DTDP <-> ADP + DTTP  (cytosol)
   Genes: WP_028387096.1

39. 5'-nucleotidase (dTMP), EC 3.1.3.89
   DTMP + H2O -> Phosphate + Thymidine  (cytosol)
   Genes: WP_028387180.1

40. Thymidine kinase (ATP:thymidine), EC 2.7.1.21
   ATP + Thymidine -> ADP + DTMP + H+  (cytosol)
   Genes: WP_028386827.1

41. Uridylate kinase (dUMP), EC 2.7.4.9
   ATP + DUMP <-> ADP + DUDP  (cytosol)
   Genes: WP_028386945.1

42. Nucleoside-diphosphate kinase (ATP:dUDP), EC 2.7.4.6
   ATP + DUDP <-> ADP + DUTP  (cytosol)
   Genes: WP_028387096.1

43. Nucleoside triphosphate pyrophosphorylase (dctp), EC 3.6.1.65
   DCTP + H2O -> DCMP + H+ + Diphosphate  (cytosol)
   Genes: WP_028387155.1

44. 5'-nucleotidase (dCMP), EC 3.1.3.89
   DCMP + H2O -> Deoxycytidine + Phosphate  (cytosol)
   Genes: WP_028387180.1

45. Deoxycytidine deaminase, EC 3.5.4.5
   Deoxycytidine + H+ + H2O -> Deoxyuridine + Ammonium  (cytosol)
   Genes: WP_028386351.1

46. Nucleoside triphosphate pyrophosphorylase (ctp), EC 3.6.1.8
   CTP + H2O -> CMP + H+ + Diphosphate  (cytosol)
   Genes: WP_028387155.1

47. Deoxyadenylate kinase, EC 2.7.4.3
   ATP + DAMP <-> ADP + DADP  (cytosol)
   Genes: WP_028386161.1 or WP_028387324.1

48. Nucleoside-diphosphate kinase (ATP:dADP), EC 2.7.4.6
   ATP + DADP <-> ADP + DATP  (cytosol)
   Genes: WP_028387096.1

49. DATP amine hydrolysis (spontaneous)
   DATP + H+ + H2O -> DITP + Ammonium  (cytosol)
   Genes: none (spontaneous)

50. Nucleoside triphosphate pyrophosphorylase (ditp), EC 3.6.1.66
   DITP + H2O -> DIMP + H+ + Diphosphate  (cytosol)
   Genes: WP_028386792.1

51. 5'-nucleotidase (dIMP)
   DIMP + H2O -> Deoxyinosine + Phosphate  (cytosol)
   Genes: WP_028387180.1

52. Diguanylate cyclase
   2 GTP -> 2 Diphosphate + Cyclic diguanosine monophosphate  (cytosol)
   Genes: WP_028385774.1 or WP_028386067.1 or WP_028386448.1 or WP_028387136.1 or WP_051550804.1 or WP_051550945.1 or WP_058387121.1

53. GTP diphosphohydrolase, EC 3.6.1.5
   GTP + 2 H2O -> GMP + 2 H+ + 2 Phosphate  (cytosol)
   Genes: WP_028386349.1

54. GTP amine hydrolysis (spontaneous)
   GTP + H+ + H2O -> Ammonium + XTP  (cytosol)
   Genes: none (spontaneous)

55. Nucleoside triphosphate pyrophosphorylase (xtp), EC 3.6.1.66
   H2O + XTP -> H+ + Diphosphate + Xanthosine 5'-phosphate  (cytosol)
   Genes: WP_028386792.1

56. Linear diguanylate phosphodiesterase
   H2O + 5-Phosphoguanylyl(3->5)guanosine -> 2 GMP + H+  (cytosol)

57. Nucleoside-diphosphate kinase (ATP:GDP), EC 2.7.4.6
   ATP + GDP <-> ADP + GTP  (cytosol)
   Genes: WP_028387096.1

58. Nucleoside-diphosphate kinase (ATP:UDP), EC 2.7.4.6
   ATP + UDP <-> ADP + UTP  (cytosol)
   Genes: WP_028387096.1

59. Nicotinate-nucleotide adenylyltransferase, EC 2.7.7.18
   ATP + H+ + Nicotinate D-ribonucleotide <-> Deamino-NAD+ + Diphosphate  (cytosol)
   Genes: WP_028387109.1

60. 5'-nucleotidase (CMP), EC 3.1.3.91
   CMP + H2O -> Cytidine + Phosphate  (cytosol)
   Genes: WP_028387180.1

61. Cytidine deaminase, EC 3.5.4.5
   Cytidine + H+ + H2O -> Ammonium + Uridine  (cytosol)
   Genes: WP_028386351.1

62. Cytidine kinase (GTP), EC 2.7.1.48
   Cytidine + GTP -> CMP + GDP + H+  (cytosol)
   Genes: WP_028386104.1

63. 5'-nucleotidase (dAMP), EC 3.1.3.89
   DAMP + H2O -> Deoxyadenosine + Phosphate  (cytosol)
   Genes: WP_028387180.1

64. Deoxyadenosine deaminase, EC 3.5.4.4
   Deoxyadenosine + H+ + H2O -> Deoxyinosine + Ammonium  (cytosol)
   Genes: WP_035901617.1 or WP_051551079.1

65. 5'-nucleotidase (AMP), EC 3.1.3.5
   AMP + H2O -> Adenosine + Phosphate  (cytosol)
   Genes: WP_028387180.1

66. Adenosine deaminase, EC 3.5.4.4
   Adenosine + H+ + H2O -> Inosine + Ammonium  (cytosol)
   Genes: WP_035901617.1 or WP_051551079.1

67. Nucleoside-triphosphatase (GTP), EC 3.6.5.6
   GTP + H2O -> GDP + H+ + Phosphate  (cytosol)
   Genes: WP_028386349.1 or WP_028387325.1

68. Nucleoside triphosphate pyrophosphorylase (gtp), EC 3.6.1.8
   GTP + H2O -> GMP + H+ + Diphosphate  (cytosol)
   Genes: WP_028387155.1

69. Nucleoside triphosphate tripolyhydrolase
   GTP + H2O -> Guanosine + Inorganic triphosphate  (cytosol)
   Genes: WP_028387386.1

70. Ribonucleoside-diphosphate reductase (ADP), EC 1.17.4.1
   ADP + Reduced thioredoxin -> DADP + H2O + Oxidized thioredoxin  (cytosol)
   Genes: WP_028386202.1 or (WP_028386955.1 and WP_051550988.1)

71. Ribonucleoside-diphosphate reductase (GDP), EC 1.17.4.1
   GDP + Reduced thioredoxin -> DGDP + H2O + Oxidized thioredoxin  (cytosol)
   Genes: WP_028386202.1 or (WP_028386955.1 and WP_051550988.1)

72. Deoxyguanylate kinase (dGMP:ATP), EC 2.7.4.8
   ATP + DGMP <-> ADP + DGDP  (cytosol)
   Genes: WP_028386121.1

73. Nucleoside-diphosphate kinase (ATP:dGDP), EC 2.7.4.6
   ATP + DGDP <-> ADP + DGTP  (cytosol)
   Genes: WP_028387096.1

74. Nucleoside triphosphate pyrophosphorylase (dgtp), EC 3.6.1.19
   DGTP + H2O -> DGMP + H+ + Diphosphate  (cytosol)
   Genes: WP_028387155.1

75. 5'-nucleotidase (dGMP), EC 3.1.3.89
   DGMP + H2O -> Deoxyguanosine + Phosphate  (cytosol)
   Genes: WP_028387180.1

76. Nucleoside triphosphate tripolyhydrolase, EC 3.1.5.1
   DGTP + H2O -> Deoxyguanosine + Inorganic triphosphate  (cytosol)
   Genes: WP_028387386.1

77. Ribonucleoside-diphosphate reductase (UDP), EC 1.17.4.1
   Reduced thioredoxin + UDP -> DUDP + H2O + Oxidized thioredoxin  (cytosol)
   Genes: WP_028386202.1 or (WP_028386955.1 and WP_051550988.1)